# Pinene, camphor and geraniol degradation - Citrobacter youngae
KEGG pathway cyo00907
Organism: Citrobacter youngae (Prokaryotes > Bacteria > Enterobacteria > Citrobacter)
Genes are placed on KEGG's reference pathway by orthology. The organism may not use every step.
Class: Metabolism > Metabolism of terpenoids and polyketides

[Reactions]
Geraniol => Geranial. Geraniol + NADP+ <=> Geranial + NADPH + H+ (R03581, EC 1.1.1.183). Catalysed by alcohol/geraniol dehydrogenase (NADP+): CD187_21120.
7-Methyl-3-oxo-6-octenoyl-CoA => 5-Methylhex-4-enoyl-CoA. 7-Methyl-3-oxo-6-octenoyl-CoA + CoA <=> 5-Methylhex-4-enoyl-CoA + Acetyl-CoA (R08091, EC 2.3.1.16). Catalysed by acetyl-CoA acyltransferase: fadI (CD187_07465), fadA (CD187_23525).
(2E)-5-Methylhexa-2,4-dienoyl-CoA => 3-Hydroxy-5-methylhex-4-enoyl-CoA. (2E)-5-Methylhexa-2,4-dienoyl-CoA + H2O <=> 3-Hydroxy-5-methylhex-4-enoyl-CoA (R08093, EC 4.2.1.17). Catalysed by enoyl-CoA hydratase: CD187_14250; 3-hydroxyacyl-CoA dehydrogenase / enoyl-CoA hydratase / 3-hydroxybutyryl-CoA epimerase: fadJ (CD187_07470); 3-hydroxyacyl-CoA dehydrogenase / enoyl-CoA hydratase / 3-hydroxybutyryl-CoA epimerase / enoyl-CoA isomerase: fadB (CD187_23520).
3-Hydroxy-5-methylhex-4-enoyl-CoA => 5-Methyl-3-oxo-4-hexenoyl-CoA. 3-Hydroxy-5-methylhex-4-enoyl-CoA + NAD+ <=> 5-Methyl-3-oxo-4-hexenoyl-CoA + NADH + H+ (R08094, EC 1.1.1.35). Catalysed by 3-hydroxyacyl-CoA dehydrogenase / enoyl-CoA hydratase / 3-hydroxybutyryl-CoA epimerase: fadJ; 3-hydroxyacyl-CoA dehydrogenase / enoyl-CoA hydratase / 3-hydroxybutyryl-CoA epimerase / enoyl-CoA isomerase: fadB.
5-Methyl-3-oxo-4-hexenoyl-CoA => 3-Methylcrotonyl-CoA. 5-Methyl-3-oxo-4-hexenoyl-CoA + CoA <=> 3-Methylcrotonyl-CoA + Acetyl-CoA (R08095, EC 2.3.1.16). Catalysed by acetyl-CoA acyltransferase: fadI, fadA.
cis-2-Methyl-5-isopropylhexa-2,5-dienoyl-CoA => 3-Hydroxy-2,6-dimethyl-5-methylene-heptanoyl-CoA. cis-2-Methyl-5-isopropylhexa-2,5-dienoyl-CoA + H2O <=> 3-Hydroxy-2,6-dimethyl-5-methylene-heptanoyl-CoA (R06411, EC 4.2.1.17). Catalysed by enoyl-CoA hydratase: CD187_14250; 3-hydroxyacyl-CoA dehydrogenase / enoyl-CoA hydratase / 3-hydroxybutyryl-CoA epimerase: fadJ; 3-hydroxyacyl-CoA dehydrogenase / enoyl-CoA hydratase / 3-hydroxybutyryl-CoA epimerase / enoyl-CoA isomerase: fadB.
trans-2-Methyl-5-isopropylhexa-2,5-dienoyl-CoA => 3-Hydroxy-2,6-dimethyl-5-methylene-heptanoyl-CoA. trans-2-Methyl-5-isopropylhexa-2,5-dienoyl-CoA + H2O <=> 3-Hydroxy-2,6-dimethyl-5-methylene-heptanoyl-CoA (R06412, EC 4.2.1.17). Catalysed by enoyl-CoA hydratase: CD187_14250; 3-hydroxyacyl-CoA dehydrogenase / enoyl-CoA hydratase / 3-hydroxybutyryl-CoA epimerase: fadJ; 3-hydroxyacyl-CoA dehydrogenase / enoyl-CoA hydratase / 3-hydroxybutyryl-CoA epimerase / enoyl-CoA isomerase: fadB.
Nerol => cis-Citral. Nerol + NADP+ <=> cis-Citral + NADPH + H+ (R08083, EC 1.1.1.183). Catalysed by alcohol/geraniol dehydrogenase (NADP+): CD187_21120.
